MapMan bin: Protein biosynthesis > ribosome biogenesis > rRNA biosynthesis > ITS1 rRNA removal > pre-rRNA processing endonuclease (NOB1)
Species: Ceratophyllum demersum
Database: MapMan bin assignment (PLAZA 5.0)
Identifier: 17.1.1.8.3
Parent bin: Protein biosynthesis > ribosome biogenesis > rRNA biosynthesis > ITS1 rRNA removal

Genes assigned to this bin (2):
- CDE06G0591
- CDE05G1698
